Organism: Hafnia alvei FB1. Proteins placed by automatic annotation (unreviewed entries).

Member: chitin disaccharide deacetylase (EC 3.5.1.105). Genes: chbG (AT03_21380, A0A097R7K2)
  N,N'-diacetylchitobiose + H2O = N-acetyl-beta-D-glucosaminyl-(1->4)-D-glucosamine + acetate [RHEA:27469]
  diacetylchitobiose-6'-phosphate + H2O = N'-monoacetylchitobiose-6'-phosphate + acetate [RHEA:35083]

Pathway: chitin degradation (glycan degradation) in Hafnia alvei FB1.
